Organism: Stenotrophomonas chelatiphaga. Proteins placed by automatic annotation (unreviewed entries).

Sub-pathway: UDP-N-acetyl-alpha-D-glucosamine from N-acetyl-alpha-D-glucosamine 1-phosphate
Step 1 of 1: UDP-N-acetylglucosamine diphosphorylase (EC 2.7.7.23); glucosamine-1-phosphate N-acetyltransferase (EC 2.3.1.157). Genes: glmU (ABB28_07775, A0A0R0D7N7)
  N-acetyl-alpha-D-glucosamine 1-phosphate + UTP + H(+) = UDP-N-acetyl-alpha-D-glucosamine + diphosphate [RHEA:13509]
  alpha-D-glucosamine 1-phosphate + acetyl-CoA = N-acetyl-alpha-D-glucosamine 1-phosphate + CoA + H(+) [RHEA:13725]

Pathway: UDP-N-acetyl-alpha-D-glucosamine biosynthesis (nucleotide-sugar biosynthesis) in Stenotrophomonas chelatiphaga.
